NAD(+) biosynthesis in Symbiodinium pilosum

Class: Cofactor biosynthesis. Proteins placed by automatic annotation (unreviewed entries).

Sub-pathway: NAD(+) from deamido-NAD(+) (L-Gln route)
Step 1 of 1: NAD(+) synthase (glutamine-hydrolyzing) (EC 6.3.5.1). Genes: nadsyn1 (SPIL2461_LOCUS8242, A0A812PL16)
  deamido-NAD(+) + L-glutamine + ATP + H2O = L-glutamate + AMP + diphosphate + NAD(+) + H(+) [RHEA:24384]

Sub-pathway: nicotinamide D-ribonucleotide from 5-phospho-alpha-D-ribose 1-diphosphate and nicotinamide
Step 1 of 1: nicotinamide phosphoribosyltransferase (EC 2.4.2.12). Genes: NAMPT (SPIL2461_LOCUS3848, A0A812KZ77), Nampt (SPIL2461_LOCUS10930, A0A812RPH1), NAMPT (SPIL2461_LOCUS15893, A0A812UTP2), NAMPT (SPIL2461_LOCUS17306, A0A812VYN0)
  beta-nicotinamide D-ribonucleotide + diphosphate = 5-phospho-alpha-D-ribose 1-diphosphate + nicotinamide + H(+) [RHEA:16149]

Sub-pathway: quinolinate from L-kynurenine
Step 2 of 3: kynureninase (EC 3.7.1.3). Genes: kynU (SPIL2461_LOCUS7057, A0A812NG72)
  L-kynurenine + H2O = anthranilate + L-alanine + H(+) [RHEA:16813]
  3-hydroxy-L-kynurenine + H2O = 3-hydroxyanthranilate + L-alanine + H(+) [RHEA:25143]
Step 2 of 3: kynureninase (EC 3.7.1.3). Genes: kynu (SPIL2461_LOCUS22604, A0A812Y668)
  3-hydroxy-L-kynurenine + H2O = 3-hydroxyanthranilate + L-alanine + H(+) [RHEA:25143]
  L-kynurenine + H2O = anthranilate + L-alanine + H(+) [RHEA:16813]

Sub-pathway: nicotinate D-ribonucleotide from quinolinate
Step 1 of 1: nicotinate-nucleotide diphosphorylase (carboxylating) (EC 2.4.2.19). Genes: qprt (SPIL2461_LOCUS6877, A0A812NCH2), nadC (SPIL2461_LOCUS11349, A0A812RX70)
  nicotinate beta-D-ribonucleotide + CO2 + diphosphate = quinolinate + 5-phospho-alpha-D-ribose 1-diphosphate + 2 H(+) [RHEA:12733]

Not placed at a step:
Member: glutamate-5-semialdehyde dehydrogenase (EC 1.2.1.41). Genes: proA (SPIL2461_LOCUS164, A0A812IPA0)
  L-glutamate 5-semialdehyde + phosphate + NADP(+) = L-glutamyl 5-phosphate + NADPH + H(+) [RHEA:19541]
Other members. Genes: Nampt (SPIL2461_LOCUS10161, A0A812QZY1), nadE (SPIL2461_LOCUS11372, A0A812S320)
